estrogen signaling pathway
Chlorocebus sabaeus, Rat Genome Database Pathway Ontology annotations

Estrogens are C18 steroid hormones that constitute the females sex hormones. Estrogens signal via the estrogen receptor which, once activated, drives the expression of target genes.

Identifier: PW:0000507
Parent terms: is a sex steroids signaling pathway; is a transcription factor mediated signaling pathway; is a transcription pathway via transcription factor mediated signaling
Evidence codes: ISO sequence orthology

Genes annotated directly (30):
- ASCC1 (activating signal cointegrator 1 complex subunit 1): ISO PMID:16394250
- CALCOCO1 (calcium binding and coiled-coil domain 1): ISO PMID:16394250
- CARM1 (coactivator associated arginine methyltransferase 1): ISO PMID:16394250
- CREBBP (CREB binding lysine acetyltransferase): ISO PMID:16394250
- DDX5 (DEAD-box helicase 5): ISO PMID:16394250
- DNAJA2 (DnaJ heat shock protein family (Hsp40) member A2): ISO PMID:18451092
- EP300 (EP300 lysine acetyltransferase): ISO PMID:16394250
- ESR1 (estrogen receptor 1): ISO PMID:16651458; ISO PMID:17928626
- ESR2 (estrogen receptor 2): ISO PMID:15564578; ISO PMID:19274700
- FKBP4 (FKBP prolyl isomerase 4): ISO PMID:18451092
- GPER1 (G protein-coupled estrogen receptor 1): ISO PMID:19274700; ISO PMID:20445128
- HSP90AA1 (heat shock protein 90 alpha family class A member 1): ISO PMID:18451092
- HSP90AB1 (heat shock protein 90 alpha family class B member 1): ISO PMID:18451092
- HSPA4 (heat shock protein family A (Hsp70) member 4): ISO PMID:18451092
- MED1 (mediator complex subunit 1): ISO PMID:16394250
- NCOA1 (nuclear receptor coactivator 1): ISO PMID:16394250
- NCOA2 (nuclear receptor coactivator 2): ISO PMID:16394250
- NCOA3 (nuclear receptor coactivator 3): ISO PMID:11713241; ISO PMID:16394250
- NCOA6 (nuclear receptor coactivator 6): ISO PMID:10866662
- NCOR1 (nuclear receptor corepressor 1): ISO PMID:16394250
- NCOR2 (nuclear receptor corepressor 2): ISO PMID:16394250
- NRIP1 (nuclear receptor interacting protein 1): ISO PMID:16394250
- PHB2 (prohibitin 2): ISO PMID:16394250
- PPID (peptidylprolyl isomerase D): ISO PMID:18451092
- PRMT1 (protein arginine methyltransferase 1): ISO PMID:16394250
- PTGES3 (prostaglandin E synthase 3): ISO PMID:18451092
- SIAH2 (siah E3 ubiquitin protein ligase 2): ISO PMID:16394250
- SRA1 (steroid receptor RNA activator 1): ISO PMID:16394250
- SRC (SRC proto-oncogene, non-receptor tyrosine kinase): ISO PMID:17928626
- STIP1 (stress induced phosphoprotein 1): ISO PMID:18451092
